Coenzyme A biosynthesis in Litoreibacter ascidiaceicola

Class: Cofactor biosynthesis. Proteins placed by automatic annotation (unreviewed entries).

Sub-pathway: CoA from (R)-pantothenate
Step 1 of 5: pantothenate kinase (EC 2.7.1.33). Genes: coaX (SAMN05444273_101470, A0A1M4TMJ4)
  (R)-pantothenate + ATP = (R)-4'-phosphopantothenate + ADP + H(+) [RHEA:16373]
Step 3 of 5: phosphopantothenoylcysteine decarboxylase (EC 4.1.1.36); phosphopantothenate--cysteine ligase (CTP) (EC 6.3.2.5). Genes: coaBC (SAMN05444273_104116, A0A1M4ZB88)
  N-[(R)-4-phosphopantothenoyl]-L-cysteine + H(+) = (R)-4'-phosphopantetheine + CO2 [RHEA:16793]
  (R)-4'-phosphopantothenate + L-cysteine + CTP = N-[(R)-4-phosphopantothenoyl]-L-cysteine + CMP + diphosphate + H(+) [RHEA:19397]
Step 4 of 5: pantetheine-phosphate adenylyltransferase (EC 2.7.7.3). Genes: coaD (SAMN05444273_102336, A0A1M4VQA8)
  (R)-4'-phosphopantetheine + ATP + H(+) = 3'-dephospho-CoA + diphosphate [RHEA:19801]
Step 5 of 5: dephospho-CoA kinase (EC 2.7.1.24). Genes: coaE (SAMN05444273_106132, A0A1M5BTR5)
  3'-dephospho-CoA + ATP = ADP + CoA + H(+) [RHEA:18245]
